One subsystem of Frankia_sp._Ccl3_SEED_model (yw595/SEED), a genome-scale metabolic model of Frankia sp.: 8 reactions and 21 genes.

- ATP + CoA + H+ + Palmitate -> PPi + AMP + Palmitoyl-CoA in the cytosol. Palmitate:CoA ligase (AMP-forming) (EC 6.2.1.3), encoded by (peg.1574) or (peg.1583) or (peg.1787 and peg.1789) or (peg.1909) or (peg.1912) or (peg.2025) or (peg.2028) or (peg.2140) or (peg.2311) or (peg.2944) or (peg.3059) or (peg.3234) or (peg.3244) or (peg.4157).
- Acetyl-CoA + Myristoyl-CoA <-> CoA + 3-Oxopalmitoyl-CoA in the cytosol. myristoyl-CoA:acetylCoA C-myristoyltransferase (EC 2.3.1.16), encoded by (peg.1312) or (peg.2217) or (peg.2474) or (peg.2959) or (peg.3644) or (peg.4402).
- Acetyl-CoA + Hexanoyl-CoA <-> CoA + 3-Oxooctanoyl-CoA in the cytosol. Hexanoyl-CoA:acetyl-CoA C-acyltransferase (EC 2.3.1.16), encoded by (peg.1312) or (peg.2217) or (peg.2474) or (peg.2959) or (peg.3644) or (peg.4402).
- Acetyl-CoA + Butyryl-CoA <-> CoA + 3-Oxohexanoyl-CoA in the cytosol. Acetyl-CoA:acetyl-CoA C-acetyltransferase (EC 2.3.1.9), encoded by (peg.1312) or (peg.2217) or (peg.2474) or (peg.2959) or (peg.3644) or (peg.4402).
- Acetyl-CoA + Decanoyl-CoA <-> CoA + 3-Oxododecanoyl-CoA in the cytosol. Decanoyl-CoA:acetyl-CoA C-acyltransferase (EC 2.3.1.16), encoded by (peg.1312) or (peg.2217) or (peg.2474) or (peg.2959) or (peg.3644) or (peg.4402).
- Acetyl-CoA + Lauroyl-CoA <-> CoA + 3-Oxotetradecanoyl-CoA in the cytosol. Lauroyl-CoA:acetyl-CoA C-acyltransferase (EC 2.3.1.16), encoded by (peg.1312) or (peg.2217) or (peg.2474) or (peg.2959) or (peg.3644) or (peg.4402).
- 2 Acetyl-CoA <-> CoA + Acetoacetyl-CoA in the cytosol. Acetyl-CoA:acetyl-CoA C-acetyltransferase (EC 2.3.1.9), encoded by (peg.1312) or (peg.2217) or (peg.2474) or (peg.2959) or (peg.3644) or (peg.4402).
- Acetyl-CoA + Octanoyl-CoA <-> CoA + 3-Oxodecanoyl-CoA in the cytosol. Octanoyl-CoA:acetyl-CoA C-acyltransferase (EC 2.3.1.16), encoded by (peg.1312) or (peg.2217) or (peg.2474) or (peg.2959) or (peg.3644) or (peg.4402).

Genes: peg.1574, peg.1583, peg.1787, peg.1789, peg.1909, peg.1912, peg.2025, peg.2028, peg.2140, peg.2311, peg.2944, peg.3059, peg.3234, peg.3244, peg.4157, peg.1312, peg.2217, peg.2474, peg.2959, peg.3644, peg.4402

Subsystem: n-Phenylalkanoic acid degradation